AMP biosynthesis via de novo pathway in Alkalihalophilus marmarensis DSM 21297

Class: Purine metabolism. Proteins placed by automatic annotation (unreviewed entries).

Sub-pathway: AMP from IMP
Step 1 of 2: adenylosuccinate synthase (EC 6.3.4.4). Genes: purA (A33I_13940, U6SMV7)
  IMP + L-aspartate + GTP = N(6)-(1,2-dicarboxyethyl)-AMP + GDP + phosphate + 2 H(+) [RHEA:15753]
Step 2 of 2: adenylosuccinate lyase (EC 4.3.2.2). Genes: A33I_01315 (U6SKC5)
  N(6)-(1,2-dicarboxyethyl)-AMP = fumarate + AMP [RHEA:16853]
  (2S)-2-[5-amino-1-(5-phospho-beta-D-ribosyl)imidazole-4-carboxamido]succinate = 5-amino-1-(5-phospho-beta-D-ribosyl)imidazole-4-carboxamide + fumarate [RHEA:23920]
